Formaldehyde assimilation via RuMP pathway in Peribacillus glennii

Class: One-carbon metabolism. Proteins placed by automatic annotation (unreviewed entries).

Sub-pathway: D-fructose 6-phosphate from D-ribulose 5-phosphate and formaldehyde
Step 1 of 2: 3-hexulose-6-phosphate synthase (EC 4.1.2.43). Genes: hxlA (D0466_12560, A0A372LBB6), hxlA (D0466_05310, A0A372LG87)
  D-ribulose 5-phosphate + formaldehyde = D-arabino-hex-3-ulose 6-phosphate [RHEA:25201]
